Carbohydrate metabolism > gluconeogenesis > pyruvate orthophosphate dikinase activity
Chara braunii, MapMan bin assignment (PLAZA 5.0)

Identifier: 3.10.2
Parent bin: Carbohydrate metabolism > gluconeogenesis
Child terms with annotated genes: Carbohydrate metabolism > gluconeogenesis > pyruvate orthophosphate dikinase activity > regulatory pyruvate orthophosphate dikinase kinase (1)

Carbohydrate metabolism > gluconeogenesis > pyruvate orthophosphate dikinase activity > regulatory pyruvate orthophosphate dikinase kinase (1):
CBR_g38977
